Organism: Cucumis sativus
Source: MapMan bin assignment (MapMan store resource 536)

Genes assigned to this bin (1):
- csav3_2g013670

MapMan bin: Protein translocation > endoplasmic reticulum > co-translational insertion system > SRP (signal recognition particle) complex > component SRP9
Identifier: 23.3.1.1.3
Parent bin: Protein translocation > endoplasmic reticulum > co-translational insertion system > SRP (signal recognition particle) complex
